tyrosine degradation I

Organism: Yersinia pestis CO92
Source: YPES214092Cyc 21.5 (computationally predicted pathway/genome database)

Identifier: TYRFUMCAT-PWY
Synonyms: tyrosine fumarate catabolism
Pathway class: L-tyrosine Degradation
Evidence: computational

Steps:
1. L-tyrosine + 2-oxoglutarate <=> 4-hydroxyphenylpyruvate + L-glutamate (EC 2.6.1.57, 2.6.1.5; TYROSINE-AMINOTRANSFERASE-RXN)
   enzyme: aromatic amino acid aminotransferase, encoded by aspC (YPO1410), tyrB (YPO0322)
2. 4-hydroxyphenylpyruvate + oxygen => CO2 + homogentisate (EC 1.13.11.27; 4-HYDROXYPHENYLPYRUVATE-DIOXYGENASE-RXN)
   no enzyme is linked to this step in the database
3. oxygen + homogentisate => H+ + 4-maleyl-acetoacetate (EC 1.13.11.5; HOMOGENTISATE-12-DIOXYGENASE-RXN)
   no enzyme is linked to this step in the database
4. 4-maleyl-acetoacetate => 4-fumaryl-acetoacetate (EC 5.2.1.2; MALEYLACETOACETATE-ISOMERASE-RXN)
   no enzyme is linked to this step in the database
5. H2O + 4-fumaryl-acetoacetate => H+ + fumarate + acetoacetate (EC 3.7.1.2; FUMARYLACETOACETASE-RXN)
   enzyme: fumarylacetoacetate hydrolase family, encoded by YPO1761
   enzyme: fumarylacetoacetate hydrolase family protein, encoded by YPO1761a

Genes (4): YPO_RS08045, YPO_RS02620, YPO_RS09790, YPO_RS09795
